A KEGG organism pathway
Organism: Methanosarcina barkeri MS (Prokaryotes > Archaea > Methanobacteriota > Methanosarcina)
Genes are placed on KEGG's reference pathway by orthology. The organism may not use every step.

Reaction sequence 1
Step 1: Acetyl-CoA <=> Acetyl phosphate. Acetyl-CoA + Orthophosphate <=> CoA + Acetyl phosphate (R00230, EC 2.3.1.8). Catalysed by phosphate acetyltransferase: MSBRM_2525.
Step 2: Acetyl phosphate <=> Acetate. ATP + Acetate <=> ADP + Acetyl phosphate (R00315, EC 2.7.2.1). Catalysed by acetate kinase: MSBRM_2524.

Reaction sequence 2
Step 1: Phosphoenolpyruvate + CO2 => Oxaloacetate. Orthophosphate + Oxaloacetate <=> H2O + Phosphoenolpyruvate + CO2 (R00345, EC 4.1.1.31). Catalysed by phosphoenolpyruvate carboxylase: MSBRM_1121.
Step 2: Oxaloacetate <=> (S)-Malate. (S)-Malate + NAD+ <=> Oxaloacetate + NADH + H+ (R00342, EC 1.1.1.37). Catalysed by malate dehydrogenase: MSBRM_2946.

Further reactions
- Pyruvate <=> Acetyl-CoA. 2 Reduced ferredoxin + Acetyl-CoA + CO2 + 2 H+ <=> 2 Oxidized ferredoxin + Pyruvate + CoA (R01196, EC 1.2.7.1, 1.2.7.11). Catalysed by pyruvate ferredoxin oxidoreductase alpha subunit: MSBRM_3494; pyruvate ferredoxin oxidoreductase beta subunit: MSBRM_1591, MSBRM_3495; pyruvate ferredoxin oxidoreductase delta subunit: MSBRM_3493; pyruvate ferredoxin oxidoreductase gamma subunit: MSBRM_3492; 2-oxoglutarate/2-oxoacid ferredoxin oxidoreductase subunit alpha: MSBRM_2215; 2-oxoglutarate/2-oxoacid ferredoxin oxidoreductase subunit beta: MSBRM_2214.
- Pyruvate <=> Phosphoenolpyruvate. ATP + Pyruvate + Orthophosphate <=> AMP + Phosphoenolpyruvate + Diphosphate (R00206, EC 2.7.9.1). Catalysed by pyruvate, orthophosphate dikinase: MSBRM_0488.
- Pyruvate <=> Phosphoenolpyruvate. ATP + Pyruvate + H2O <=> AMP + Phosphoenolpyruvate + Orthophosphate (R00199, EC 2.7.9.2). Catalysed by pyruvate, water dikinase: MSBRM_1744, MSBRM_2209.
- Phosphoenolpyruvate => Pyruvate. ATP + Pyruvate <=> ADP + Phosphoenolpyruvate (R00200, EC 2.7.1.40). Catalysed by pyruvate kinase: MSBRM_2782.
- Acetyl phosphate => Acetate. Acetyl phosphate + H2O <=> Acetate + Orthophosphate (R00317, EC 3.6.1.7). Catalysed by acylphosphatase: MSBRM_1874.
- Acetate <=> Acetyl-CoA. ATP + Acetate + CoA <=> ADP + Acetyl-CoA + Orthophosphate (R00229, EC 6.2.1.13). Catalysed by acetate---CoA ligase (ADP-forming) subunit alpha: MSBRM_0915; acetate---CoA ligase (ADP-forming) subunit beta: MSBRM_2523.
- Acetate <=> Acetyl adenylate. ATP + Acetate <=> Diphosphate + Acetyl adenylate (R00316, EC 6.2.1.1). Catalysed by acetyl-CoA synthetase: MSBRM_2266.
- Acetyl adenylate <=> Acetyl-CoA. Acetyl adenylate + CoA <=> AMP + Acetyl-CoA (R00236, EC 6.2.1.1). Catalysed by acetyl-CoA synthetase: MSBRM_2266.
- Acetyl-CoA => Acetoacetyl-CoA. 2 Acetyl-CoA <=> CoA + Acetoacetyl-CoA (R00238, EC 2.3.1.9). Catalysed by acetyl-CoA C-acetyltransferase: MSBRM_3117.
- Acetyl-CoA => (R)-2-Hydroxybutane-1,2,4-tricarboxylate. Acetyl-CoA + H2O + 2-Oxoglutarate <=> (R)-2-Hydroxybutane-1,2,4-tricarboxylate + CoA (R00271, EC 2.3.3.14). Catalysed by homocitrate synthase NifV: MSBRM_1356, MSBRM_1357; methanogen homocitrate synthase: MSBRM_2239.
- (S)-Malate <=> Pyruvate. (S)-Malate + NAD+ <=> Pyruvate + CO2 + NADH + H+ (R00214, EC 1.1.1.38). Catalysed by malate dehydrogenase (oxaloacetate-decarboxylating): MSBRM_2026.
- Pyruvate => Oxaloacetate. ATP + Pyruvate + HCO3- <=> ADP + Orthophosphate + Oxaloacetate (R00344, EC 6.4.1.1). Catalysed by pyruvate carboxylase subunit A: MSBRM_2871; pyruvate carboxylase subunit B: MSBRM_2872.
- Acetyl-CoA => alpha-Isopropylmalate. alpha-Isopropylmalate + CoA <=> Acetyl-CoA + 3-Methyl-2-oxobutanoic acid + H2O (R01213, EC 2.3.3.13). Catalysed by 2-isopropylmalate synthase: MSBRM_0062.
- Phosphoenolpyruvate => Pyruvate. Nucleoside triphosphate + Pyruvate <=> NDP + Phosphoenolpyruvate (R02320, EC 2.7.1.40). Catalysed by pyruvate kinase: MSBRM_2782.
- (S)-Malate <=> Fumarate. (S)-Malate <=> Fumarate + H2O (R01082, EC 4.2.1.2). Catalysed by fumarate hydratase subunit alpha: MSBRM_1583; fumarate hydratase subunit beta: MSBRM_1582.
- (S)-Lactate <=> (R)-Lactate (R01450, EC 5.1.2.1). Catalysed by lactate racemase: MSBRM_1049, MSBRM_1050, MSBRM_1051.
- Ethanol <=> Acetaldehyde. Ethanol + NADP+ <=> Acetaldehyde + NADPH + H+ (R00746, EC 1.1.1.2). Catalysed by alcohol dehydrogenase (NADP+): MSBRM_0272.
- Ethanol <=> Acetaldehyde. Ethanol + NAD+ <=> Acetaldehyde + NADH + H+ (R00754, EC 1.1.1.1). Catalysed by alcohol dehydrogenase: MSBRM_1666.
- (R)-S-Lactoylglutathione => (R)-Lactate. (R)-S-Lactoylglutathione + H2O <=> Glutathione + (R)-Lactate (R01736, EC 3.1.2.6). Catalysed by hydroxyacylglutathione hydrolase: MSBRM_0060.

Compounds on the reference map, across all species
Pyruvate; Acetyl-CoA; Acetate; Oxaloacetate; Succinate; Formate; Thiamin diphosphate; Phosphoenolpyruvate; Malonyl-CoA; Acetaldehyde; Fumarate; (S)-Malate; (S)-Lactate; Acetyl phosphate; (R)-Lactate; Acetoacetyl-CoA; (S)-Lactaldehyde; Ethanol; Methylglyoxal; (R)-Lactaldehyde; (R)-2-Hydroxybutane-1,2,4-tricarboxylate; (R)-2-Ethylmalate; alpha-Isopropylmalate; Acetylenedicarboxylate; (R)-S-Lactoylglutathione; 2-Hydroxyethylenedicarboxylate; 2-(alpha-Hydroxyethyl)thiamine diphosphate; Acetyl adenylate; 2-Propylmalate; Enzyme N6-(lipoyl)lysine; Enzyme N6-(dihydrolipoyl)lysine; [Dihydrolipoyllysine-residue acetyltransferase] S-acetyldihydrolipoyllysine

This pathway is Pyruvate metabolism - Methanosarcina barkeri MS.
KEGG pathway mby00620
Class: Metabolism > Carbohydrate metabolism

Modules complete in this genome
- Phosphate acetyltransferase-acetate kinase pathway, acetyl-CoA => acetate (M00579)
- CAM (Crassulacean acid metabolism), dark (M00168)
- Pyruvate oxidation, pyruvate => acetyl-CoA (M00307)

Related pathways
- Glycolysis / Gluconeogenesis; Citrate cycle (TCA cycle); Fatty acid biosynthesis; Alanine, aspartate and glutamate metabolism; Glycine, serine and threonine metabolism; Valine, leucine and isoleucine biosynthesis; Lysine biosynthesis; Glyoxylate and dicarboxylate metabolism; Propanoate metabolism; Butanoate metabolism; Nicotinate and nicotinamide metabolism
